L-lysine biosynthesis via DAP pathway in Acinetobacter vivianii

Class: Amino-acid biosynthesis. Proteins placed by automatic annotation (unreviewed entries).

Sub-pathway: (S)-tetrahydrodipicolinate from L-aspartate
Step 1 of 4: aspartate kinase (EC 2.7.2.4). Genes: F892_01240 (N8WB88)
  L-aspartate + ATP = 4-phospho-L-aspartate + ADP [RHEA:23776]
Step 2 of 4: aspartate-semialdehyde dehydrogenase (EC 1.2.1.11). Genes: asd (F892_00258, N8W661)
  L-aspartate 4-semialdehyde + phosphate + NADP(+) = 4-phospho-L-aspartate + NADPH + H(+) [RHEA:24284]
Step 3 of 4: 4-hydroxy-tetrahydrodipicolinate synthase (EC 4.3.3.7). Genes: dapA (F892_03684, N9PPA2)
  L-aspartate 4-semialdehyde + pyruvate = (2S,4S)-4-hydroxy-2,3,4,5-tetrahydrodipicolinate + H2O + H(+) [RHEA:34171]
Step 4 of 4: 4-hydroxy-tetrahydrodipicolinate reductase (EC 1.17.1.8). Genes: dapB (F892_03707, N8W8Z1)
  (S)-2,3,4,5-tetrahydrodipicolinate + NAD(+) + H2O = (2S,4S)-4-hydroxy-2,3,4,5-tetrahydrodipicolinate + NADH + H(+) [RHEA:35323]
  (S)-2,3,4,5-tetrahydrodipicolinate + NADP(+) + H2O = (2S,4S)-4-hydroxy-2,3,4,5-tetrahydrodipicolinate + NADPH + H(+) [RHEA:35331]

Sub-pathway: LL-2,6-diaminopimelate from (S)-tetrahydrodipicolinate (succinylase route)
Step 1 of 3: 2,3,4,5-tetrahydropyridine-2,6-dicarboxylate N-succinyltransferase (EC 2.3.1.117). Genes: dapD (F892_01179, N9PW94)
  (S)-2,3,4,5-tetrahydrodipicolinate + succinyl-CoA + H2O = (S)-2-succinylamino-6-oxoheptanedioate + CoA [RHEA:17325]
Step 3 of 3: succinyl-diaminopimelate desuccinylase (EC 3.5.1.18). Genes: dapE (F892_02994, N9PQY2)
  N-succinyl-(2S,6S)-2,6-diaminopimelate + H2O = (2S,6S)-2,6-diaminopimelate + succinate [RHEA:22608]

Sub-pathway: DL-2,6-diaminopimelate from LL-2,6-diaminopimelate
Step 1 of 1: diaminopimelate epimerase (EC 5.1.1.7). Genes: dapF (F892_01116, N9NLL4)
  (2S,6S)-2,6-diaminopimelate = meso-2,6-diaminopimelate [RHEA:15393]

Sub-pathway: L-lysine from DL-2,6-diaminopimelate
Step 1 of 1: diaminopimelate decarboxylase (EC 4.1.1.20). Genes: lysA (F892_01115, N9Q4F7)
  meso-2,6-diaminopimelate + H(+) = L-lysine + CO2 [RHEA:15101]
